CMP-3-deoxy-D-manno-octulosonate biosynthesis in Pedobacter changchengzhani

Class: Nucleotide-sugar biosynthesis. Proteins placed by automatic annotation (unreviewed entries).

Sub-pathway: CMP-3-deoxy-D-manno-octulosonate from 3-deoxy-D-manno-octulosonate and CTP
Step 1 of 1: 3-deoxy-manno-octulosonate cytidylyltransferase (EC 2.7.7.38). Genes: kdsB (EZJ43_11275, A0A4R5MKJ0)
  3-deoxy-alpha-D-manno-oct-2-ulosonate + CTP = CMP-3-deoxy-beta-D-manno-octulosonate + diphosphate [RHEA:23448]
